Biotin biosynthesis in Glaesserella parasuis SH0165

Genome GCF_000021885.1 (Gammaproteobacteria); 6 of 8 orthologous groups present.

- UbiE, Ubiquinone/menaquinone biosynthesis C-methylase UbiE/MenG (COG2226): HAPS_RS03255 (WP_012621861.1, 251 aa), HAPS_RS06645 (WP_015939751.1, 257 aa), HAPS_RS07590 (WP_015939831.1, 257 aa), HAPS_RS08090 (WP_010786505.1, 249 aa)
- BioF, 7-keto-8-aminopelargonate synthetase (COG0156; EC 2.3.1.47): HAPS_RS07580 (WP_005710988.1, 380 aa)
  6-carboxyhexanoyl-[ACP] + L-alanine + H(+) = (8S)-8-amino-7-oxononanoate + holo-[ACP] + CO2
- BioA, Adenosylmethionine-8-amino-7-oxononanoate aminotransferase (COG0161; EC 2.6.1.62): HAPS_RS07575 (WP_010786386.1, 428 aa)
  (8S)-8-amino-7-oxononanoate + S-adenosyl-L-methionine = S-adenosyl-4-methylsulfanyl-2-oxobutanoate + (7R,8S)-7,8-diammoniononanoate
- BioD, Dethiobiotin synthetase (COG0132; EC 6.3.3.3): HAPS_RS00805 (WP_012621587.1, 239 aa), HAPS_RS07595 (WP_015939832.1, 214 aa)
  (7R,8S)-7,8-diammoniononanoate + CO2 + ATP = (4R,5S)-dethiobiotin + ADP + phosphate + 3 H(+)
- BioB, Biotin synthase (COG0502; EC 2.8.1.6): HAPS_RS06265 (WP_005711060.1, 335 aa)
  (4R,5S)-dethiobiotin + (sulfur carrier)-SH + 2 reduced [2Fe-2S]-[ferredoxin] + 2 S-adenosyl-L-methionine = (sulfur carrier)-H + biotin + 2 5'-deoxyadenosine + 2 L-methionine + 2 oxidized [2Fe-2S]-[ferredoxin]
- BirA2, Biotin-protein ligase (COG0340; EC 6.3.4.15): HAPS_RS06320 (WP_015939714.1, 253 aa)
  biotin + L-lysyl-[protein] + ATP = N(6)-biotinyl-L-lysyl-[protein] + AMP + diphosphate + H(+)
Not found in this genome: CypX (COG2124), BioW (COG1424)
